DTTP biosynthesis in Gymnorhina tibicen

Class: Pyrimidine metabolism. Proteins placed by automatic annotation (unreviewed entries).

Member: thymidylate synthase (EC 2.1.1.45). Genes: Tyms (GYMTIB_R13103, A0A7L1AI67)
  dUMP + (6R)-5,10-methylene-5,6,7,8-tetrahydrofolate = 7,8-dihydrofolate + dTMP [RHEA:12104]
